Pathway: Chloroalkane and chloroalkene degradation - Desulforapulum autotrophicum
KEGG pathway dat00625
Organism: Desulforapulum autotrophicum (Prokaryotes > Bacteria > Thermodesulfobacteriota > Desulforapulum)
Derived from the reference map by orthology, which does not show that the pathway is active here.
Class: Metabolism > Xenobiotics biodegradation and metabolism

[Reactions]
Chloroacetaldehyde => Chloroacetic acid. Chloroacetaldehyde + NAD+ + H2O <=> Chloroacetic acid + NADH + H+ (R05286, EC 1.2.1.3). Catalysed by aldehyde dehydrogenase (NAD+): HRM2_11640.
Chloroacetic acid => Glycolate. Chloroacetic acid + H2O <=> Glycolate + Hydrochloric acid (R05287, EC 3.8.1.2). Catalysed by 2-haloacid dehalogenase: HRM2_34710.
trans-3-Chloro-2-propene-1-ol => trans-3-Chloroallyl aldehyde. trans-3-Chloro-2-propene-1-ol + NAD+ <=> trans-3-Chloroallyl aldehyde + NADH + H+ (R05233, EC 1.1.1.1). Catalysed by alcohol dehydrogenase: adh3 (HRM2_02030), adh6 (HRM2_15450); alcohol dehydrogenase: adh4 (HRM2_15420).
trans-3-Chloroallyl aldehyde => trans-3-Chloroacrylic acid. trans-3-Chloroallyl aldehyde + H2O <=> trans-3-Chloroacrylic acid + 2 H+ (R05237, EC 1.2.1.3). Catalysed by aldehyde dehydrogenase (NAD+): HRM2_11640.
cis-3-Chloro-2-propene-1-ol => cis-3-Chloroallyl aldehyde. cis-3-Chloro-2-propene-1-ol + NAD+ <=> cis-3-Chloroallyl aldehyde + NADH + H+ (R05234, EC 1.1.1.1). Catalysed by alcohol dehydrogenase: adh3, adh6; alcohol dehydrogenase: adh4.
cis-3-Chloroallyl aldehyde => cis-3-Chloroacrylic acid. cis-3-Chloroallyl aldehyde + H2O <=> cis-3-Chloroacrylic acid + 2 H+ (R05238, EC 1.2.1.3). Catalysed by aldehyde dehydrogenase (NAD+): HRM2_11640.
Acetylene => Ethylene. Acetylene + Reduced ferredoxin + 2 H+ + ATP + H2O <=> Ethylene + Oxidized ferredoxin + ADP + Orthophosphate (R05496, EC 1.18.6.1). Catalysed by nitrogenase molybdenum-iron protein alpha chain: nifD2 (HRM2_09700); nitrogenase iron protein NifH: nifH1 (HRM2_08720), nifH2 (HRM2_09670); nitrogenase molybdenum-iron protein beta chain: nifK1 (HRM2_09710).
